Organism: Pedobacter caeni. Proteins placed by automatic annotation (unreviewed entries).

Sub-pathway: sn-glycerol 3-phosphate from glycerol
Step 1 of 1: glycerol kinase (EC 2.7.1.30). Genes: glpK (SAMN04488522_101623, A0A1M4UMK2)
  glycerol + ATP = sn-glycerol 3-phosphate + ADP + H(+) [RHEA:21644]

Pathway: glycerol degradation via glycerol kinase pathway (polyol metabolism) in Pedobacter caeni.
